One carbon pool by folate - Scomber scombrus (Atlantic mackerel)
KEGG pathway ssco00670
Organism: Scomber scombrus (Atlantic mackerel) (Eukaryotes > Animals > Fishes > other Teleostei)
The steps and any description are KEGG's general ones. This genome's genes are matched to them by orthology.
Class: Metabolism > Metabolism of cofactors and vitamins

## C1-unit interconversion, eukaryotes (module M00141, complete in this genome)
(1) Tetrahydrofolate <=> 5,10-Methylenetetrahydrofolate. 5,10-Methylenetetrahydrofolate + Glycine + H2O <=> Tetrahydrofolate + L-Serine (R00945, EC 2.1.2.1). Catalysed by glycine hydroxymethyltransferase: shmt2 (133977575), 133987315, shmt1 (133999131).
(2) 5,10-Methylenetetrahydrofolate <=> 5,10-Methenyltetrahydrofolate. 5,10-Methylenetetrahydrofolate + NADP+ <=> 5,10-Methenyltetrahydrofolate + NADPH (R01220, EC 1.5.1.5). Catalysed by methylenetetrahydrofolate dehydrogenase (NADP+) / methenyltetrahydrofolate cyclohydrolase / formyltetrahydrofolate synthetase: mthfd1b (134000384). Alternatively: 5,10-Methylenetetrahydrofolate + NAD+ <=> 5,10-Methenyltetrahydrofolate + NADH (R01218, EC 1.5.1.15). Catalysed by methylenetetrahydrofolate dehydrogenase(NAD+) / 5,10-methenyltetrahydrofolate cyclohydrolase: mthfd2 (133979115), 133979235.
(3) 5,10-Methenyltetrahydrofolate <=> 10-Formyltetrahydrofolate. 5,10-Methenyltetrahydrofolate + H2O <=> 10-Formyltetrahydrofolate + H+ (R01655, EC 3.5.4.9). Catalysed by methylenetetrahydrofolate dehydrogenase (NADP+) / methenyltetrahydrofolate cyclohydrolase / formyltetrahydrofolate synthetase: mthfd1b; methylenetetrahydrofolate dehydrogenase(NAD+) / 5,10-methenyltetrahydrofolate cyclohydrolase: mthfd2, 133979235.
(4) 10-Formyltetrahydrofolate <=> Tetrahydrofolate. Tetrahydrofolate + Formate + ATP <=> ADP + Orthophosphate + 10-Formyltetrahydrofolate (R00943, EC 6.3.4.3). Catalysed by methylenetetrahydrofolate dehydrogenase (NADP+) / methenyltetrahydrofolate cyclohydrolase / formyltetrahydrofolate synthetase: mthfd1b; monofunctional C1-tetrahydrofolate synthase, mitochondrial: mthfd1l (133997528).

## Methionine degradation (module M00035, complete in this genome)
(1) L-Methionine => S-Adenosyl-L-methionine. Orthophosphate + Diphosphate + S-Adenosyl-L-methionine <=> ATP + L-Methionine + H2O (R00177, EC 2.5.1.6). Catalysed by S-adenosylmethionine synthetase: mat2ab (133979640), mat1a (133992147), mat2b (133993705), mat2al (133995099), mat2aa (133995621), 134003316.
(2) S-Adenosyl-L-methionine => S-Adenosyl-L-homocysteine. S-Adenosyl-L-methionine + DNA cytosine <=> S-Adenosyl-L-homocysteine + 5-Methylcytosine in DNA (R04858, EC 2.1.1.37). Catalysed by DNA (cytosine-5)-methyltransferase 1: dnmt1 (133999588); DNA (cytosine-5)-methyltransferase 3: 133997177, 134001064.
(3) S-Adenosyl-L-homocysteine => L-Homocysteine. S-Adenosyl-L-homocysteine + H2O <=> Adenosine + L-Homocysteine (R00192, EC 3.13.2.1). Catalysed by adenosylhomocysteinase: 133977459, 133981488, ahcyl1 (133987437), ahcyl2b (134004207), ahcy (134004690).
(4) L-Serine + L-Homocysteine => L-Cystathionine. L-Serine + L-Homocysteine <=> L-Cystathionine + H2O (R01290, EC 4.2.1.22). Catalysed by cystathionine beta-synthase: cbsb (133992596), cbsa (134006588).

## Betaine biosynthesis, choline => betaine (module M00555, complete in this genome)
(1) Choline => Betaine aldehyde. Choline + Acceptor <=> Betaine aldehyde + Reduced acceptor (R01025, EC 1.1.99.1). Catalysed by choline dehydrogenase: chdh (133988029).
(2) Betaine aldehyde => Betaine. Betaine aldehyde + NAD+ + H2O <=> Betaine + NADH + 2 H+ (R02565, EC 1.2.1.8). Catalysed by aldehyde dehydrogenase family 7 member A1: aldh7a1 (133984779). Alternatively: Betaine aldehyde + NADP+ + H2O <=> Betaine + NADPH + 2 H+ (R02566, EC 1.2.1.8). Catalysed by aldehyde dehydrogenase family 7 member A1: aldh7a1.

## Betaine metabolism, animals, betaine => glycine (module M00974, complete in this genome)
(1) Betaine => N,N-Dimethylglycine. Betaine + L-Homocysteine <=> N,N-Dimethylglycine + L-Methionine (R02821, EC 2.1.1.5). Catalysed by betaine-homocysteine S-methyltransferase: 133978839, 133978840, 133979669, 133979671, bhmt (133995006).
(2) N,N-Dimethylglycine => Sarcosine. N,N-Dimethylglycine + Tetrahydrofolate + Electron-transferring flavoprotein <=> Sarcosine + 5,10-Methylenetetrahydrofolate + Reduced electron-transferring flavoprotein (R01565, EC 1.5.8.4). Catalysed by dimethylglycine dehydrogenase: dmgdh (133995797).
(3) Sarcosine => Glycine. Sarcosine + Tetrahydrofolate + Electron-transferring flavoprotein <=> Glycine + 5,10-Methylenetetrahydrofolate + Reduced electron-transferring flavoprotein (R00611, EC 1.5.8.3). Catalysed by sarcosine dehydrogenase: sardh (133995298).

## Further reactions
- L-Cystathionine => L-Cysteine. L-Cystathionine + H2O <=> L-Cysteine + Ammonia + 2-Oxobutanoate (R01001, EC 4.4.1.1). Catalysed by cystathionine gamma-lyase: 133984665.
- 5-Methyltetrahydrofolate <=> Tetrahydrofolate. 5-Methyltetrahydrofolate + L-Homocysteine <=> Tetrahydrofolate + L-Methionine (R00946, EC 2.1.1.13). Catalysed by 5-methyltetrahydrofolate--homocysteine methyltransferase: mtr (134003750).
- Tetrahydrofolate <=> 5,10-Methylenetetrahydrofolate. [Protein]-S8-aminomethyldihydrolipoyllysine + Tetrahydrofolate <=> Dihydrolipoylprotein + 5,10-Methylenetetrahydrofolate + Ammonia (R04125, EC 2.1.2.10). Catalysed by glycine cleavage system T protein (aminomethyltransferase): amt (133988366).
- 5,10-Methylenetetrahydrofolate => 5-Methyltetrahydrofolate. 5-Methyltetrahydrofolate + NADP+ <=> 5,10-Methylenetetrahydrofolate + NADPH + H+ (R01224, EC 1.5.1.53). Catalysed by methylenetetrahydrofolate reductase (NADPH): mthfr (133988297).
- 5,10-Methylenetetrahydrofolate <=> Dihydrofolate. dUMP + 5,10-Methylenetetrahydrofolate <=> Dihydrofolate + dTMP (R02101, EC 2.1.1.45). Catalysed by thymidylate synthase: tyms (134002481).
- Dihydrofolate <=> Tetrahydrofolate. Tetrahydrofolate + NAD+ <=> Dihydrofolate + NADH + H+ (R00936, EC 1.5.1.3). Catalysed by dihydrofolate reductase: dhfr (133978884), zgc:153031 (133981410).
- Dihydrofolate <=> Tetrahydrofolate. Tetrahydrofolate + NADP+ <=> Dihydrofolate + NADPH + H+ (R00939, EC 1.5.1.3). Catalysed by dihydrofolate reductase: dhfr, zgc:153031.
- 5,10-Methenyltetrahydrofolate => Folinic acid. Folinic acid <=> 5,10-Methenyltetrahydrofolate + H2O (R02300, EC 2.1.2.10). Catalysed by glycine cleavage system T protein (aminomethyltransferase): amt.
- Folinic acid => 5,10-Methenyltetrahydrofolate. ATP + Folinic acid + H+ <=> ADP + Orthophosphate + 5,10-Methenyltetrahydrofolate (R02301, EC 6.3.3.2). Catalysed by 5-formyltetrahydrofolate cyclo-ligase: mthfs (133981177).
- 5,10-Methenyltetrahydrofolate <=> 5-Formiminotetrahydrofolate. 5-Formiminotetrahydrofolate + H+ <=> 5,10-Methenyltetrahydrofolate + Ammonia (R02302, EC 4.3.1.4). Catalysed by glutamate formiminotransferase / formiminotetrahydrofolate cyclodeaminase: ftcd (133976322).
- 5-Formiminotetrahydrofolate <=> Tetrahydrofolate. 5-Formiminotetrahydrofolate + L-Glutamate <=> Tetrahydrofolate + N-Formimino-L-glutamate (R02287, EC 2.1.2.5). Catalysed by glutamate formiminotransferase / formiminotetrahydrofolate cyclodeaminase: ftcd.
- 5,10-Methenyltetrahydrofolate => Tetrahydrofolate. 5'-Phosphoribosylglycinamide + 5,10-Methenyltetrahydrofolate + H2O <=> 5'-Phosphoribosyl-N-formylglycinamide + Tetrahydrofolate (R04326, EC 2.1.2.2). Catalysed by phosphoribosylamine--glycine ligase / phosphoribosylglycinamide formyltransferase / phosphoribosylformylglycinamidine cyclo-ligase: gart (134006650).
- Folinic acid => Tetrahydrofolate. Folinic acid + L-Glutamate <=> Tetrahydrofolate + N-Formyl-L-glutamate (R03189, EC 2.1.2.5). Catalysed by glutamate formiminotransferase / formiminotetrahydrofolate cyclodeaminase: ftcd.
- 10-Formyltetrahydrofolate => Tetrahydrofolate. 10-Formyltetrahydrofolate + NADP+ + H2O <=> Tetrahydrofolate + CO2 + NADPH + H+ (R00941, EC 1.5.1.6). Catalysed by formyltetrahydrofolate dehydrogenase: aldh1l1 (134003122), aldh1l2 (134004692).
- 10-Formyltetrahydrofolate <=> Tetrahydrofolate. 10-Formyltetrahydrofolate + 5'-Phosphoribosylglycinamide <=> Tetrahydrofolate + 5'-Phosphoribosyl-N-formylglycinamide (R04325, EC 2.1.2.2). Catalysed by phosphoribosylamine--glycine ligase / phosphoribosylglycinamide formyltransferase / phosphoribosylformylglycinamidine cyclo-ligase: gart.
- 10-Formyltetrahydrofolate <=> Tetrahydrofolate. 10-Formyltetrahydrofolate + 1-(5'-Phosphoribosyl)-5-amino-4-imidazolecarboxamide <=> Tetrahydrofolate + 1-(5'-Phosphoribosyl)-5-formamido-4-imidazolecarboxamide (R04560, EC 2.1.2.3). Catalysed by phosphoribosylaminoimidazolecarboxamide formyltransferase / IMP cyclohydrolase: atic (133984787).
- Glycine + S-Adenosyl-L-methionine => Sarcosine + S-Adenosyl-L-homocysteine. S-Adenosyl-L-methionine + Glycine <=> S-Adenosyl-L-homocysteine + Sarcosine (R00367, EC 2.1.1.20). Catalysed by glycine N-methyltransferase: gnmt (134000373).
- L-Homocysteine => L-Methionine. S-Methyl-L-methionine + L-Homocysteine <=> 2 L-Methionine (R11063, EC 2.1.1.10). Catalysed by homocysteine S-methyltransferase: zgc:172121 (133984295).
- Folate => Tetrahydrofolate. Tetrahydrofolate + 2 NAD+ <=> Folate + 2 NADH + 2 H+ (R00937, EC 1.5.1.3). Catalysed by dihydrofolate reductase: dhfr, zgc:153031.
- Folate => Tetrahydrofolate. Tetrahydrofolate + 2 NADP+ <=> Folate + 2 NADPH + 2 H+ (R00940, EC 1.5.1.3). Catalysed by dihydrofolate reductase: dhfr, zgc:153031.
- Folate <=> Dihydrofolate. Dihydrofolate + NAD+ <=> Folate + NADH + H+ (R02235, EC 1.5.1.3). Catalysed by dihydrofolate reductase: dhfr, zgc:153031.
- Folate <=> Dihydrofolate. Dihydrofolate + NADP+ <=> Folate + NADPH + H+ (R02236, EC 1.5.1.3). Catalysed by dihydrofolate reductase: dhfr, zgc:153031.

## Other genes on the map
- gldc (133978691): (RefSeq) glycine dehydrogenase (decarboxylating), mitochondrial [K00281; EC 1.4.4.2]
- dldh (133982303): (RefSeq) LOW QUALITY PROTEIN: dihydrolipoyl dehydrogenase, mitochondrial [K00382; EC 1.8.1.4]
- 133981858: glycine cleavage system H protein [K02437]
- gcshb (133983652): glycine cleavage system H protein [K02437]

## Modules complete in this genome
- Methionine degradation (M00035)
- C1-unit interconversion, eukaryotes (M00141)
- Cysteine biosynthesis, homocysteine + serine => cysteine (M00338)
- Betaine biosynthesis, choline => betaine (M00555)
- Glycine cleavage system (M00621)
- Betaine metabolism, animals, betaine => glycine (M00974)
